Organism: Azospirillum doebereinerae. Proteins placed by automatic annotation (unreviewed entries).

Sub-pathway: N(2)-acetyl-L-ornithine from L-glutamate
Step 1 of 4: amino-acid N-acetyltransferase (EC 2.3.1.1); glutamate N-acetyltransferase (EC 2.3.1.35). Genes: argJ (EJ913_24650, A0A3S0UYM3)
  L-glutamate + acetyl-CoA = N-acetyl-L-glutamate + CoA + H(+) [RHEA:24292]
  N(2)-acetyl-L-ornithine + L-glutamate = N-acetyl-L-glutamate + L-ornithine [RHEA:15349]
Step 2 of 4: acetylglutamate kinase (EC 2.7.2.8). Genes: argB (EJ913_04395, A0A3S0V8B5)
  N-acetyl-L-glutamate + ATP = N-acetyl-L-glutamyl 5-phosphate + ADP [RHEA:14629]
Step 3 of 4: N-acetyl-gamma-glutamyl-phosphate reductase (EC 1.2.1.38). Genes: argC (EJ913_18315, A0A433J5T1)
  N-acetyl-L-glutamate 5-semialdehyde + phosphate + NADP(+) = N-acetyl-L-glutamyl 5-phosphate + NADPH + H(+) [RHEA:21588]
Step 4 of 4: acetylornithine transaminase (EC 2.6.1.11). Genes: argD (EJ913_02625, A0A3S0V488)
  N(2)-acetyl-L-ornithine + 2-oxoglutarate = N-acetyl-L-glutamate 5-semialdehyde + L-glutamate [RHEA:18049]

Sub-pathway: carbamoyl phosphate from bicarbonate
Step 1 of 1: carbamoyl-phosphate synthase (glutamine-hydrolyzing) (EC 6.3.5.5). Genes: carA (EJ913_03545, A0A433JDI4)
  hydrogencarbonate + L-glutamine + 2 ATP + H2O = carbamoyl phosphate + L-glutamate + 2 ADP + phosphate + 2 H(+) [RHEA:18633]
  L-glutamine + H2O = L-glutamate + NH4(+) [RHEA:15889]
Step 1 of 1: carbamoyl-phosphate synthase (glutamine-hydrolyzing) (EC 6.3.5.5); carbamoyl-phosphate synthase (ammonia) (EC 6.3.4.16). Genes: carB (EJ913_02055, A0A3S1CJT2)
  hydrogencarbonate + L-glutamine + 2 ATP + H2O = carbamoyl phosphate + L-glutamate + 2 ADP + phosphate + 2 H(+) [RHEA:18633]
  hydrogencarbonate + NH4(+) + 2 ATP = carbamoyl phosphate + 2 ADP + phosphate + 2 H(+) [RHEA:18029]

Sub-pathway: L-arginine from L-ornithine and carbamoyl phosphate
Step 2 of 3: argininosuccinate synthase (EC 6.3.4.5). Genes: argG (EJ913_26110, A0A3S0WIW3)
  L-citrulline + L-aspartate + ATP = 2-(N(omega)-L-arginino)succinate + AMP + diphosphate + H(+) [RHEA:10932]
Step 3 of 3: argininosuccinate lyase (EC 4.3.2.1). Genes: argH (EJ913_17810, A0A3S0X9Y4), argH (EJ913_28655, A0A433J0J7), argH (EJ913_12805, A0A433J8K6)
  2-(N(omega)-L-arginino)succinate = fumarate + L-arginine [RHEA:24020]

Pathway: L-arginine biosynthesis (amino-acid biosynthesis) in Azospirillum doebereinerae.
